IMP biosynthesis via salvage pathway in Oryza punctata

Class: Purine metabolism. Proteins placed by automatic annotation (unreviewed entries).

Sub-pathway: IMP from AMP
Step 1 of 1: AMP deaminase (EC 3.5.4.6). Genes: OPUNC07G25690 (A0A0E0LQ51)
  AMP + H2O + H(+) = IMP + NH4(+) [RHEA:14777]

Sub-pathway: IMP from hypoxanthine
Step 1 of 1: hypoxanthine phosphoribosyltransferase (EC 2.4.2.8). Genes: OPUNC05G05130 (A0A0E0KZ91)
  IMP + diphosphate = hypoxanthine + 5-phospho-alpha-D-ribose 1-diphosphate [RHEA:17973]

Not placed at a step:
Other members. Genes: OPUNC05G11120 (A0A0E0L1D4)
